EMBL GEMs Nesterenkonia alba DSM 19423: Transport, Outer Membrane Porin
Organism: Nesterenkonia alba DSM 19423
60 reactions and 3 genes.
The model file names no subsystems; reactions are grouped by the subsystem or pathway that their identifiers have in BiGG, VMH, KEGG or MetaCyc, so a group may be only a fragment of its pathway.

- Acetate [extracellular space] ⇌ Acetate [periplasm]. Acetate transport via diffusion (extracellular to periplasm), encoded by WP_022871709.1 or WP_022871710.1.
- Adenine [extracellular space] ⇌ Adenine [periplasm]. Adenine transport via diffusion (extracellular to periplasm), no gene assigned.
- Arsenite [extracellular space] ⇌ Arsenite [periplasm]. Arsenite transport via diffusion (extracellular to periplasm), no gene assigned.
- L-Aspartate [extracellular space] ⇌ L-Aspartate [periplasm]. L-aspartate transport via diffusion (extracellular to periplasm), no gene assigned.
- Butanesulfonate [extracellular space] ⇌ Butanesulfonate [periplasm]. Butanesulfonate transport via diffusion (extracellular to periplasm), encoded by WP_022871709.1 or WP_022871710.1.
- Butyrate (n-C4:0) [extracellular space] ⇌ Butyrate (n-C4:0) [periplasm]. Butyrate transport via diffusion (extracellular to periplasm), encoded by WP_022871709.1 or WP_022871710.1.
- Calcium [extracellular space] ⇌ Calcium [periplasm]. Calcium (Ca+2) transport via diffusion (extracellular to periplasm) (EC 3.6.3.8), encoded by WP_022871709.1 or WP_022871710.1.
- Cadmium [extracellular space] ⇌ Cadmium [periplasm]. Cadmium (Cd+2) transport via diffusion (extracellular to periplasm), encoded by WP_022871709.1 or WP_022871710.1.
- Choline [extracellular space] ⇌ Choline [periplasm]. Choline transport via diffusion (extracellular to periplasm), no gene assigned.
- Chloride [extracellular space] ⇌ Chloride [periplasm]. Chloride (Cl-1) transport via diffusion (extracellular to periplasm), encoded by WP_022871709.1 or WP_022871710.1.
- CO2 [extracellular space] ⇌ CO2 [periplasm]. CO2 transport via diffusion (extracellular to periplasm), encoded by WP_022871709.1 or WP_022871710.1.
- Co2+ [extracellular space] ⇌ Co2+ [periplasm]. Cobalt (Co+2) transport via diffusion (extracellular to periplasm), encoded by WP_022871709.1 or WP_022871710.1.
- Cu2+ [extracellular space] ⇌ Cu2+ [periplasm]. Copper (Cu+2) transport via diffusion (extracellular to periplasm), encoded by WP_022871709.1 or WP_022871710.1.
- L-Cysteine [extracellular space] ⇌ L-Cysteine [periplasm]. L-cysteine transport via diffusion (extracellular to periplasm), no gene assigned.
- D Arabinose [extracellular space] ⇌ D Arabinose [periplasm]. D-arabinose transport via diffusion (extracellular to periplasm), encoded by WP_022872774.1.
- Decanoate (n-C10:0) [extracellular space] ⇌ Decanoate (n-C10:0) [periplasm]. Decanoate transport via diffusion (extracellular to periplasm), no gene assigned.
- Ethanesulfonate [extracellular space] ⇌ Ethanesulfonate [periplasm]. Ethanesulfonate transport via diffusion (extracellular to periplasm), encoded by WP_022871709.1 or WP_022871710.1.
- Ethanol [extracellular space] ⇌ Ethanol [periplasm]. Ethanol transport via diffusion (extracellular to periplasm), encoded by WP_022871709.1 or WP_022871710.1.
- Fe2+ [extracellular space] ⇌ Fe2+ [periplasm]. Iron (II) transport via diffusion (extracellular to periplasm), encoded by WP_022871709.1 or WP_022871710.1.
- Fe3+ [extracellular space] ⇌ Fe3+ [periplasm]. Iron (III) transport via diffusion (extracellular to periplasm), encoded by WP_022871709.1 or WP_022871710.1.
- Formamide [extracellular space] ⇌ Formamide [periplasm]. Formamide transport via diffusion extracellular to periplasm, no gene assigned.
- Formate [extracellular space] ⇌ Formate [periplasm]. Formate transport via diffusion (extracellular to periplasm), encoded by WP_022871709.1 or WP_022871710.1.
- L-Galactonate [extracellular space] ⇌ L-Galactonate [periplasm]. L-galactonate transport via diffusion (extracellular to periplasm), no gene assigned.
- D-Galacturonate [extracellular space] ⇌ D-Galacturonate [periplasm]. D-galacturonate transport via diffusion (extracellular to periplasm), encoded by WP_022871709.1 or WP_022871710.1.
- D-Glucuronate [extracellular space] ⇌ D-Glucuronate [periplasm]. D-glucuronat transport via diffusion (extracellular to periplasm), encoded by WP_022871709.1 or WP_022871710.1.
- Glycerol [extracellular space] ⇌ Glycerol [periplasm]. Glycerol transport via diffusion (extracellular to periplasm), encoded by WP_022871709.1 or WP_022871710.1.
- Reduced glutathione [extracellular space] ⇌ Reduced glutathione [periplasm]. Glutathione transport via diffusion (extracellular to periplasm), no gene assigned.
- H2O [extracellular space] ⇌ H2O [periplasm]. H2O transport via diffusion (extracellular to periplasm), encoded by WP_022871709.1 or WP_022871710.1 (can also be spontaneous).
- H2 [extracellular space] ⇌ H2 [periplasm]. Hydrogen transport via diffusion (extracellular to periplasm), encoded by WP_022871709.1 or WP_022871710.1.
- H+ [extracellular space] ⇌ H+ [periplasm]. Proton transport via diffusion (extracellular to periplasm), encoded by WP_022871709.1 or WP_022871710.1.
- Hypoxanthine [extracellular space] ⇌ Hypoxanthine [periplasm]. Hypoxanthine transport via diffusion (extracellular to periplasm), encoded by WP_022871709.1 or WP_022871710.1.
- L-Isoleucine [extracellular space] ⇌ L-Isoleucine [periplasm]. L-isoleucine transport via diffusion (extracellular to periplasm), encoded by WP_022871709.1 or WP_022871710.1.
- Isethionic acid [extracellular space] ⇌ Isethionic acid [periplasm]. Isethionate transport via diffusion (extracellular to periplasm), encoded by WP_022871709.1 or WP_022871710.1.
- Potassium [extracellular space] ⇌ Potassium [periplasm]. Potassium transport via diffusion (extracellular to periplasm), encoded by WP_022871709.1 or WP_022871710.1.
- L-Leucine [extracellular space] ⇌ L-Leucine [periplasm]. L-leucine transport via diffusion (extracellular to periplasm), encoded by WP_022871709.1 or WP_022871710.1.
- L-Lysine [extracellular space] ⇌ L-Lysine [periplasm]. L-lysine transport via diffusion (extracellular to periplasm), encoded by WP_022871709.1 or WP_022871710.1.
- Methanol [extracellular space] ⇌ Methanol [periplasm]. Methanol transport via diffusion (extracellular to periplasm), encoded by WP_022871709.1 or WP_022871710.1.
- L-Methionine [extracellular space] ⇌ L-Methionine [periplasm]. L-methionine transport via diffusion (extracellular to periplasm), no gene assigned.
- Magnesium [extracellular space] ⇌ Magnesium [periplasm]. Magnesium (Mg+2) transport via diffusion (extracellular to periplasm), encoded by WP_022871709.1 or WP_022871710.1.
- Mn2+ [extracellular space] ⇌ Mn2+ [periplasm]. Manganese (Mn+2) transport via diffusion (extracellular to periplasm), encoded by WP_022871709.1 or WP_022871710.1.
- Molybdate [extracellular space] ⇌ Molybdate [periplasm]. Molybdate transport via diffusion (extracellular to periplasm), encoded by WP_022871709.1 or WP_022871710.1.
- Methanesulfonate [extracellular space] ⇌ Methanesulfonate [periplasm]. Methanesulfonate transport via diffusion (extracellular to periplasm), encoded by WP_022871709.1 or WP_022871710.1.
- Sodium [extracellular space] ⇌ Sodium [periplasm]. Sodium transport via diffusion (extracellular to periplasm), encoded by WP_022871709.1 or WP_022871710.1.
- Ammonium [extracellular space] ⇌ Ammonium [periplasm]. Ammonia transport via diffusion (extracellular to periplasm), encoded by WP_022871709.1 or WP_022871710.1 (can also be spontaneous).
- Nickel [extracellular space] ⇌ Nickel [periplasm]. Nickel transport via diffusion (extracellular to periplasm), encoded by WP_022871709.1 or WP_022871710.1.
- Nitrite [extracellular space] ⇌ Nitrite [periplasm]. Nitrite transport via diffusion (extracellular to periplasm), encoded by WP_022871709.1 or WP_022871710.1.
- Nitrate [extracellular space] ⇌ Nitrate [periplasm]. Nitrate transport via diffusion (extracellular to periplasm), encoded by WP_022871709.1 or WP_022871710.1.
- Octanoate (n-C8:0) [extracellular space] ⇌ Octanoate (n-C8:0) [periplasm]. Octanoate transport via diffusion (extracellular to periplasm), no gene assigned.
- Phosphate [extracellular space] ⇌ Phosphate [periplasm]. Phosphate transport via diffusion (extracellular to periplasm), encoded by WP_022871709.1 or WP_022871710.1.
- Propionate (n-C3:0) [extracellular space] ⇌ Propionate (n-C3:0) [periplasm]. Propionate transport via diffusion, encoded by WP_022871709.1 or WP_022871710.1.
- L-Prolinylglycine [extracellular space] ⇌ L-Prolinylglycine [periplasm]. L-Prolinylglycine transport via diffusion (extracellular to periplasm), no gene assigned.
- Pyruvate [extracellular space] ⇌ Pyruvate [periplasm]. Pyruvate transport via diffusion (extracellular to periplasm), encoded by WP_022871709.1 or WP_022871710.1.
- Raffinose [extracellular space] ⇌ Raffinose [periplasm]. Raffinose transport transport via diffusion extracellular to periplasm, encoded by WP_022872774.1.
- D-Ribose [extracellular space] ⇌ D-Ribose [periplasm]. Ribose transport via diffusion (extracellular to periplasm), no gene assigned.
- Sulfate [extracellular space] ⇌ Sulfate [periplasm]. Sulfate transport via diffusion (extracellular to periplasm), encoded by WP_022871709.1 or WP_022871710.1.
- Sulfoacetate [extracellular space] ⇌ Sulfoacetate [periplasm]. Sulfoaceate transport via diffusion (extracellular to periplasm), encoded by WP_022871709.1 or WP_022871710.1.
- Taurine [extracellular space] ⇌ Taurine [periplasm]. Taurine transport via diffusion (extracellular to periplasm), encoded by WP_022871709.1 or WP_022871710.1.
- Uracil [extracellular space] ⇌ Uracil [periplasm]. Uracil transport via diffusion (extracellular to periplasm), no gene assigned.
- L-Valine [extracellular space] ⇌ L-Valine [periplasm]. L-valine transport via diffusion (extracellular to periplasm), encoded by WP_022871709.1 or WP_022871710.1.
- Zinc [extracellular space] ⇌ Zinc [periplasm]. Zinc (Zn+2) transport via diffusion (extracellular to periplasm), encoded by WP_022871709.1 or WP_022871710.1.

Genes: WP_022871709.1, WP_022871710.1, WP_022872774.1